A KEGG organism pathway
Organism: Riemerella anatipestifer ATCC 11845 = DSM 15868 (Prokaryotes > Bacteria > Bacteroidota > Riemerella)
Genes are placed on KEGG's reference pathway by orthology. The organism may not use every step.

[Reaction sequence 1 (genes listed for only part of it)]
1. L-Aspartate => 4-Phospho-L-aspartate. ATP + L-Aspartate <=> ADP + 4-Phospho-L-aspartate (R00480, EC 2.7.2.4). Catalysed by aspartate kinase: RA0C_0853; bifunctional aspartokinase / homoserine dehydrogenase 1: RA0C_1869.
2. 4-Phospho-L-aspartate => L-Aspartate 4-semialdehyde. L-Aspartate 4-semialdehyde + Orthophosphate + NADP+ <=> 4-Phospho-L-aspartate + NADPH + H+ (R02291, EC 1.2.1.11). Catalysed by aspartate-semialdehyde dehydrogenase: RA0C_1338.
3. L-Aspartate 4-semialdehyde => (2S,4S)-4-Hydroxy-2,3,4,5-tetrahydrodipicolinate. L-Aspartate 4-semialdehyde + Pyruvate <=> (2S,4S)-4-Hydroxy-2,3,4,5-tetrahydrodipicolinate + H2O (R10147, EC 4.3.3.7). Catalysed by 4-hydroxy-tetrahydrodipicolinate synthase: RA0C_0226.
4. (2S,4S)-4-Hydroxy-2,3,4,5-tetrahydrodipicolinate => 2,3,4,5-Tetrahydrodipicolinate. 2,3,4,5-Tetrahydrodipicolinate + NAD+ + H2O <=> (2S,4S)-4-Hydroxy-2,3,4,5-tetrahydrodipicolinate + NADH + H+ (R04198, EC 1.17.1.8). Catalysed by 4-hydroxy-tetrahydrodipicolinate reductase: RA0C_0330. Alternatively: 2,3,4,5-Tetrahydrodipicolinate + NADP+ + H2O <=> (2S,4S)-4-Hydroxy-2,3,4,5-tetrahydrodipicolinate + NADPH + H+ (R04199, EC 1.17.1.8). Catalysed by 4-hydroxy-tetrahydrodipicolinate reductase: RA0C_0330.
5. 2,3,4,5-Tetrahydrodipicolinate => N-Succinyl-2-L-amino-6-oxoheptanedioate. Succinyl-CoA + 2,3,4,5-Tetrahydrodipicolinate + H2O <=> CoA + N-Succinyl-2-L-amino-6-oxoheptanedioate (R04365, EC 2.3.1.117). Catalysed by 2,3,4,5-tetrahydropyridine-2,6-dicarboxylate N-succinyltransferase: RA0C_0347.
6. N-Succinyl-2-L-amino-6-oxoheptanedioate <=> N-Succinyl-LL-2,6-diaminoheptanedioate. N-Succinyl-LL-2,6-diaminoheptanedioate + 2-Oxoglutarate <=> N-Succinyl-2-L-amino-6-oxoheptanedioate + L-Glutamate (R04475, EC 2.6.1.17). Catalysed by acetylornithine/N-succinyldiaminopimelate aminotransferase: RA0C_1914.
7. N-Succinyl-LL-2,6-diaminoheptanedioate => LL-2,6-Diaminoheptanedioate. Reaction R02734. No gene is listed for this step.
8. LL-2,6-Diaminoheptanedioate <=> meso-2,6-Diaminoheptanedioate (R02735, EC 5.1.1.7). Catalysed by diaminopimelate epimerase: RA0C_0652.
9. meso-2,6-Diaminoheptanedioate => L-Lysine. meso-2,6-Diaminoheptanedioate <=> L-Lysine + CO2 (R00451, EC 4.1.1.20). Catalysed by diaminopimelate decarboxylase: RA0C_1282.

[Further reactions]
meso-2,6-Diaminoheptanedioate => UDP-N-acetylmuramoyl-L-alanyl-gamma-D-glutamyl-meso-2,6-diaminopimelate. ATP + UDP-N-acetylmuramoyl-L-alanyl-D-glutamate + meso-2,6-Diaminoheptanedioate <=> ADP + Orthophosphate + UDP-N-acetylmuramoyl-L-alanyl-gamma-D-glutamyl-meso-2,6-diaminopimelate (R02788, EC 6.3.2.13). Catalysed by UDP-N-acetylmuramoyl-L-alanyl-D-glutamate--2,6-diaminopimelate ligase: RA0C_1306.
UDP-N-acetylmuramoyl-L-alanyl-gamma-D-glutamyl-meso-2,6-diaminopimelate => UDP-N-acetylmuramoyl-L-alanyl-D-glutamyl-6-carboxy-L-lysyl-D-alanyl-D-alanine. ATP + UDP-N-acetylmuramoyl-L-alanyl-gamma-D-glutamyl-meso-2,6-diaminopimelate + D-Alanyl-D-alanine <=> ADP + Orthophosphate + UDP-N-acetylmuramoyl-L-alanyl-D-glutamyl-6-carboxy-L-lysyl-D-alanyl-D-alanine (R04617, EC 6.3.2.10). Catalysed by Alr-MurF fusion protein: RA0C_1428; UDP-N-acetylmuramoyl-tripeptide--D-alanyl-D-alanine ligase: RA0C_0299.
L-Homoserine <=> L-Aspartate 4-semialdehyde. L-Homoserine + NAD+ <=> L-Aspartate 4-semialdehyde + NADH + H+ (R01773, EC 1.1.1.3). Catalysed by bifunctional aspartokinase / homoserine dehydrogenase 1: RA0C_1869.
L-Homoserine <=> L-Aspartate 4-semialdehyde. L-Homoserine + NADP+ <=> L-Aspartate 4-semialdehyde + NADPH + H+ (R01775, EC 1.1.1.3). Catalysed by bifunctional aspartokinase / homoserine dehydrogenase 1: RA0C_1869.

The pathway described above: Lysine biosynthesis - Riemerella anatipestifer ATCC 11845 = DSM 15868
KEGG pathway rai00300
Class: Metabolism > Amino acid metabolism
